Organism: Lactuca sativa
Source: MapMan bin assignment (PLAZA 5.0)

Oxygen-dependent (1):
Lsat_1_v5_gn_3_111240

Oxygen-independent (1):
Lsat_1_v5_gn_5_13221

MapMan bin: Coenzyme metabolism > tetrapyrrol biosynthesis > protoporphyrin IX formation > coproporphyrinogen III oxidase activities
Identifier: 7.12.4.2
Parent bin: Coenzyme metabolism > tetrapyrrol biosynthesis > protoporphyrin IX formation
Child terms with annotated genes: Coenzyme metabolism > tetrapyrrol biosynthesis > protoporphyrin IX formation > coproporphyrinogen III oxidase activities > oxygen-dependent coproporphyrinogen III oxidase (HemF) (1); Coenzyme metabolism > tetrapyrrol biosynthesis > protoporphyrin IX formation > coproporphyrinogen III oxidase activities > oxygen-independent coproporphyrinogen III oxidase (HemN) (1)
